# Predicted complex CNST-PPP1R11
Organism: Homo sapiens
Complex Portal accession: CPX-22125

Components:
- PPP1R11 (E3 ubiquitin-protein ligase PPP1R11, UniProt O60927)
- CNST (Consortin, UniProt Q6PJW8)

hu.MAP: huMAP3_03459.1
Evidence: machine learning method evidence used in automatic assertion (ECO:0008004)